Organism: Populus trichocarpa
Source: PlantRegMap
Method: promoter motif matches that lie in conserved elements or pass the FunTFBS conservation filter

Targets with a functional binding site (FunTFBS) (7):
Potri.018G102800 Potri.008G152100 Potri.014G116500 Potri.006G199200 Potri.010G088300 Potri.006G139400 Potri.005G241500

Targets with a motif in a conserved element (52):
Potri.014G148900 Potri.006G110500 Potri.006G040700 Potri.001G004300 Potri.009G111300 Potri.012G130300 Potri.007G068400 Potri.016G067600 Potri.008G113000 Potri.014G091200 Potri.006G057600 Potri.004G047600 Potri.001G110500 Potri.019G130700 Potri.007G138600 Potri.017G013100 Potri.002G089900 Potri.001G278600 Potri.006G202500 Potri.005G137500 Potri.004G158400 Potri.007G117500 Potri.009G020300 Potri.002G081000 Potri.012G142100
Potri.T044400 Potri.006G214500 Potri.006G184800 Potri.018G085400 Potri.008G043400 Potri.001G031400 Potri.003G142100 Potri.013G036200 Potri.002G165400 Potri.012G062300 Potri.001G165900 Potri.001G191500 Potri.018G107000 Potri.018G085300 Potri.001G418800 Potri.010G204800 Potri.015G074900 Potri.009G120900 Potri.012G082800 Potri.008G162800 Potri.001G305100 Potri.001G132900 Potri.001G073900 Potri.017G087300 Potri.006G085600
Potri.013G072200 Potri.007G042300

Regulon: Potri.006G117300 targets
